Organism: Homo sapiens

Components:
- NUDT21 (Cleavage and polyadenylation specificity factor subunit 5, UniProt O43809)
- JPH3 (Junctophilin-3, UniProt Q8WXH2)
- KHSRP (Far upstream element-binding protein 2, UniProt Q92945)
- FUBP1 (Far upstream element-binding protein 1, UniProt Q96AE4)
- FUBP3 (Far upstream element-binding protein 3, UniProt Q96I24)

hu.MAP: huMAP3_14569.1
Evidence: machine learning method evidence used in automatic assertion (ECO:0008004)

Complex: Predicted complex FUBP1-FUBP3-JPH3-KHSRP and others
Complex Portal accession: CPX-20208